A KEGG organism pathway
Organism: Stutzerimonas zhaodongensis (Prokaryotes > Bacteria > other Gammaproteobacteria > Stutzerimonas)
Genes are placed on KEGG's reference pathway by orthology. The organism may not use every step.

Genes
* KQ248_09515: type III PLP-dependent enzyme [K01581; EC 4.1.1.17]
* petA (KQ248_09805): ubiquinol-cytochrome c reductase iron-sulfur subunit [K00411; EC 7.1.1.8]

The pathway described above: Efferocytosis - Stutzerimonas zhaodongensis
KEGG pathway pzd04148
Class: Cellular Processes > Transport and catabolism
